Organism: Vreelandella nigrificans. Proteins placed by automatic annotation (unreviewed entries).

Sub-pathway: chorismate from D-erythrose 4-phosphate and phosphoenolpyruvate
Step 1 of 7: 3-deoxy-7-phosphoheptulonate synthase (EC 2.5.1.54). Genes: CPA45_03610 (A0A2A4HQY9), CPA45_00805 (A0A2A4HTB6)
  D-erythrose 4-phosphate + phosphoenolpyruvate + H2O = 7-phospho-2-dehydro-3-deoxy-D-arabino-heptonate + phosphate [RHEA:14717]
Step 2 of 7: 3-dehydroquinate synthase (EC 4.2.3.4). Genes: aroB (CPA45_04455, A0A2A4HRU3)
  7-phospho-2-dehydro-3-deoxy-D-arabino-heptonate = 3-dehydroquinate + phosphate [RHEA:21968]
Step 3 of 7: 3-dehydroquinate dehydratase (EC 4.2.1.10). Genes: aroQ (CPA45_07650, A0A2A4HN98)
  3-dehydroquinate = 3-dehydroshikimate + H2O [RHEA:21096]
Step 4 of 7: shikimate dehydrogenase (NADP(+)) (EC 1.1.1.25). Genes: CPA45_08005 (A0A2A4HPM5), aroE (CPA45_04010, A0A2A4HRM1)
  shikimate + NADP(+) = 3-dehydroshikimate + NADPH + H(+) [RHEA:17737]
Step 5 of 7: shikimate kinase (EC 2.7.1.71). Genes: aroK (CPA45_04450, A0A2A4HSE3)
  shikimate + ATP = 3-phosphoshikimate + ADP + H(+) [RHEA:13121]
Step 6 of 7: 3-phosphoshikimate 1-carboxyvinyltransferase (EC 2.5.1.19). Genes: aroA (CPA45_01805, A0A2A4HSM9)
  3-phosphoshikimate + phosphoenolpyruvate = 5-O-(1-carboxyvinyl)-3-phosphoshikimate + phosphate [RHEA:21256]
Step 7 of 7: chorismate synthase (EC 4.2.3.5). Genes: aroC (CPA45_13195, A0A2A4HMG6)
  5-O-(1-carboxyvinyl)-3-phosphoshikimate = chorismate + phosphate [RHEA:21020]

Pathway: chorismate biosynthesis (metabolic intermediate biosynthesis) in Vreelandella nigrificans.
